One subsystem of Gut microbiome atlas model msp_0883, a genome-scale metabolic model of [Clostridium] spiroforme (metagenomic species pangenome msp_0883): 14 reactions.
The model file names no subsystems; reactions are grouped by the subsystem or pathway that their identifiers have in BiGG, VMH, KEGG or MetaCyc, so a group may be only a fragment of its pathway.

- H2O + N-Formyl-L-glutamate <-> L-Glutamate + Formate in the cytosol. N-Formyl-L-glutamate amidohydrolase (EC 3.5.1.68), no gene assigned.
- L-Glutamate + Formamide -> H2O + N-Formimino-L-glutamate in the cytosol. N-Formimino-L-glutamate formiminohydrolase (EC 3.5.3.8), no gene assigned.
- 2-Oxoglutarate + L-histidinol-phosphate <-> L-Glutamate + imidazole acetol-phosphate in the cytosol. 5-Amino-2-oxopentanoate:2-oxoglutarate aminotransferase (EC 2.6.1.9), no gene assigned.
- ATP + PRPP -> PPi + Phosphoribosyl-ATP in the cytosol. 1-(5-Phospho-D-ribosyl)-ATP:pyrophosphate phosphoribosyl-transferase (EC 2.4.2.17), no gene assigned.
- H2O + Phosphoribosyl-ATP -> PPi + Phosphoribosyl-AMP in the cytosol. Phosphoribosyl-ATP pyrophosphohydrolase (EC 3.6.1.31), no gene assigned.
- H2O + Phosphoribosyl-AMP <-> phosphoribosylformiminoaicar-phosphate in the cytosol. 1-(5-phospho-D-ribosyl)-AMP 1,6-hydrolase (EC 3.5.4.19), no gene assigned.
- phosphoribosylformiminoaicar-phosphate <-> phosphoribulosylformimino-AICAR-phosphate in the cytosol. N-(5'-Phospho-D-ribosylformimino)-5-amino-1- (EC 5.3.1.16), no gene assigned.
- L-Glutamine + phosphoribulosylformimino-AICAR-phosphate -> L-Glutamate + H+ + D-erythro-imidazol-glycerol-phosphate + AICAR in the cytosol. Imidazole-glycerol-3-phosphate synthase (EC 2.4.2.-, 4.1.3.-, 4.3.2.10), no gene assigned.
- D-erythro-imidazol-glycerol-phosphate -> H2O + imidazole acetol-phosphate in the cytosol. D-erythro-1-(Imidazol-4-yl)glycerol 3-phosphate hydro-lyase (EC 4.2.1.19), no gene assigned.
- ATP + beta-Alanine + L-Histidine -> PPi + AMP + Carnosine in the cytosol. L-Histidine:beta-alanine ligase (AMP-forming) (EC 6.3.2.11), no gene assigned.
- L-Histidine <-> NH3 + Urocanate in the cytosol. L-Histidine ammonia-lyase (EC 4.3.1.3), no gene assigned.
- H2O + L-histidinol-phosphate -> Phosphate + H+ + L-Histidinol in the cytosol. L-Histidinol-phosphate phosphohydrolase (EC 3.1.3.15), no gene assigned.
- ATP + beta-Alanine + 1-Methylhistidine -> PPi + AMP + Anserine in the cytosol. N(pai)-Methyl-L-histidine:beta-alanine ligase (AMP-forming) (EC 3.4.13.20, 6.3.2.11), no gene assigned.
- H2O + NAD + Imidazole acetaldehyde -> NADH + 2 H+ + 4-Imidazoleacetate in the cytosol. Imidazole acetaldehyde:NAD+ oxidoreductase (EC 1.2.1.3), no gene assigned.

Subsystem: Histidine metabolism